Pathway: Phenylalanine metabolism - Candidatus Electrothrix laxa
KEGG pathway elax00360
Organism: Candidatus Electrothrix laxa (Prokaryotes > Bacteria > Thermodesulfobacteriota > Electrothrix)
The steps and any description are KEGG's general ones. This genome's genes are matched to them by orthology.
Only part of this genome's gene assignments is listed here.
Class: Metabolism > Amino acid metabolism

## Reactions
- Phenylpyruvate <=> L-Phenylalanine. L-Phenylalanine + 2-Oxoglutarate <=> Phenylpyruvate + L-Glutamate (R00694, EC 2.6.1.9). Catalysed by histidinol-phosphate aminotransferase: hisC (KKHLCK_11185).
